EMBL GEMs Geobacter pickeringii G13: Histidine metabolism
Organism: Geobacter pickeringii G13
11 reactions and 11 genes.
The model file names no subsystems; reactions are grouped by the subsystem or pathway that their identifiers have in BiGG, VMH, KEGG or MetaCyc, so a group may be only a fragment of its pathway.

- H2O + N-Formyl-L-glutamate => Formate + L-Glutamate + 2 H+ in the cytosol. N-Formyl-L-glutamate amidohydrolase (EC 3.5.1.68), no gene assigned.
- L-Glutamate + 3-(Imidazol-4-yl)-2-oxopropyl phosphate => 2-Oxoglutarate + L-Histidinol phosphate in the cytosol. Histidinol-phosphate transaminase (EC 2.6.1.9), encoded by WP_039740146.1.
- H2O + L-Histidinol phosphate => L-Histidinol + Phosphate in the cytosol. Histidinol-phosphatase (EC 3.1.3.15), encoded by WP_039745723.1.
- H2O + L-Histidinol + 2 NAD+ => 3 H+ + L-Histidine + 2 NADH in the cytosol. Histidinol dehydrogenase (EC 1.1.1.23), encoded by WP_039740144.1.
- ATP + Alpha-D-Ribose 5-phosphate <=> AMP + H+ + 5-Phospho-alpha-D-ribose 1-diphosphate in the cytosol. Phosphoribosylpyrophosphate synthetase (EC 2.7.6.1), encoded by WP_039740679.1.
- ATP + 5-Phospho-alpha-D-ribose 1-diphosphate => Diphosphate + 1-(5-Phosphoribosyl)-ATP in the cytosol. ATP phosphoribosyltransferase (EC 2.4.2.17), encoded by WP_039740143.1.
- H2O + 1-(5-Phosphoribosyl)-ATP => H+ + Diphosphate + 1-(5-Phosphoribosyl)-AMP in the cytosol. Phosphoribosyl-ATP pyrophosphatase (EC 3.6.1.31), encoded by WP_039740155.1 or WP_039741818.1.
- H2O + 1-(5-Phosphoribosyl)-AMP => 1-(5-Phosphoribosyl)-5-[(5-phosphoribosylamino)methylideneamino]imidazole-4-carboxamide in the cytosol. Phosphoribosyl-AMP cyclohydrolase (EC 3.5.4.19), encoded by WP_039741818.1.
- 1-(5-Phosphoribosyl)-5-[(5-phosphoribosylamino)methylideneamino]imidazole-4-carboxamide <=> 5-[(5-phospho-1-deoxyribulos-1-ylamino)methylideneamino]-1-(5-phosphoribosyl)imidazole-4-carboxamide in the cytosol. 1-(5-phosphoribosyl)-5-[(5-phosphoribosylamino)methylideneamino)imidazole-4-carboxamide isomerase (EC 5.3.1.16), encoded by WP_039740151.1.
- L-Glutamine + 5-[(5-phospho-1-deoxyribulos-1-ylamino)methylideneamino]-1-(5-phosphoribosyl)imidazole-4-carboxamide => 5-Amino-1-(5-Phospho-D-ribosyl)imidazole-4-carboxamide + D-erythro-1-(Imidazol-4-yl)glycerol 3-phosphate + L-Glutamate + H+ in the cytosol. Imidazole-glycerol-3-phosphate synthase (EC 4.1.3.-), encoded by WP_039740149.1 and WP_039740153.1.
- D-erythro-1-(Imidazol-4-yl)glycerol 3-phosphate => H2O + 3-(Imidazol-4-yl)-2-oxopropyl phosphate in the cytosol. Imidazoleglycerol-phosphate dehydratase (EC 4.2.1.19), encoded by WP_039740147.1.